Methionine and cysteine metabolism in Enterococcus faecalis PC1 1
Subsystem of AGORA2 Enterococcus faecalis PC1 1, a genome-scale metabolic model of Enterococcus faecalis PC1 1, version 2.01. It holds 20 reactions and 31 genes.

- 5 Methyltetrahydropteroyltri L glutamate + S-Adenosyl-L-homocysteine + H+ <-> S-Adenosyl-L-methionine + Tetrahydropteroyltri L glutamate in the cytosol. Methyltransferase (EC 2.1.1.-), encoded by WP_002355260.1.
- 3 S-Adenosyl-L-methionine <-> 3 5-Methylthioadenosine + 4 H+ + Nicotianamine in the cytosol. S-adenosyl-L-methionine:S-adenosyl-L-methionine 3-amino-3-carboxypropyltransferase, encoded by WP_002358341.1 or CUI_RS16195.
- S-Adenosyl-L-homocysteine + H2O <-> Adenosine + L-homocysteine in the cytosol. Adenosylhomocysteinase (EC 3.3.1.1), encoded by CUI_RS09060 or WP_002360970.1.
- L-homocysteine + L-serine -> L-cystathionine + H2O in the cytosol. Cystathionine Beta-Synthase (EC 4.2.1.22), encoded by 702448.3.1755_5.peg or 702448.3.941_8.peg.
- L-cystathionine + H2O -> 2-Oxobutanoate + L-cysteine + Ammonium in the cytosol. Cystathionine G-Lyase (EC 4.4.1.1), encoded by CUI_RS07240.
- H2O + O-Succinyl-L-homoserine <-> 2-Oxobutanoate + H+ + Ammonium + Succinate in the cytosol. O-succinylhomoserine lyase (elimination), reversible (EC 4.2.99.9), encoded by WP_002398526.1.
- L-cysteine + O-Succinyl-L-homoserine <-> L-cystathionine + H+ + Succinate in the cytosol. O-succinylhomoserine lyase reversible (EC 4.2.99.9), encoded by WP_002398526.1.
- L-cystathionine + H2O -> L-homocysteine + Ammonium + Pyruvate in the cytosol. cystathionine b-lyase (EC 4.4.1.8), encoded by 702448.3.2107_12.peg.
- 5 Methyltetrahydropteroyltri L glutamate + L-homocysteine -> L-methionine + Tetrahydropteroyltri L glutamate in the cytosol. 5 methyltetrahydropteroyltriglutamate homocysteine S methyltransferase (EC 2.1.1.14), encoded by 702448.3.1096_20.peg.
- ATP + H2O + L-methionine -> S-Adenosyl-L-methionine + phosphate + Diphosphate in the cytosol. Methionine Adenosyltransferase (EC 2.5.1.6), encoded by CUI_RS15380.
- L-Methionine Sulfoxide + Reduced thioredoxin <-> H2O + L-methionine + Oxidized thioredoxin in the cytosol. L-methionine-S-oxide reductase, reversible (EC 1.8.4.13, 1.8.4.14), encoded by CUI_RS15860.
- O-Acetyl-L-serine + Reduced thioredoxin + thiosulfate(2-) <-> Acetate + L-cysteine + H+ + Sulfite + Oxidized thioredoxin in the cytosol. cysteine synthase (Thiosulfate) (EC 2.5.1.47), encoded by CUI_RS16195 or WP_002358341.1.
- L-cysteine + H2O -> Hydrogen sulfide + Ammonium + Pyruvate in the cytosol. Cysteine Desulfhydrase (EC 4.4.1.1), encoded by CUI_RS07240 or (WP_002372387.1 or CUI_RS11530 or CUI_RS06325).
- O-Acetyl-L-serine + Hydrogen sulfide -> Acetate + L-cysteine + H+ in the cytosol. cysteine synthase (EC 2.5.1.47), encoded by 702448.3.1755_5.peg or 702448.3.941_8.peg.
- 3-Sulfolactate <-> H+ + Pyruvate + Sulfite in the cytosol. 3-sulfolactate bisulfite-lyase, encoded by WP_002358003.1 or CUI_RS12950.
- S-Adenosyl-L-homocysteine + H2O <-> Adenine + S-Ribosyl-L-homocysteine in the cytosol. S-adenosylhomocysteine nucleosidase reversible (EC 3.2.2.9), encoded by CUI_RS09995 and CUI_RS09995.
- S-Ribosyl-L-homocysteine -> 4,5-dihydroxy-2,3-pentanedione + L-homocysteine in the cytosol. S-ribosylhomocysteine cleavage enzyme (EC 4.4.1.21), encoded by WP_002357960.1 or CUI_RS13385.
- 3-Mercaptolactate + NAD+ <-> H+ + 3-mercaptopyruvate + NADH in the cytosol. 3-Mercaptolactate:NAD+ Oxidoreductase (EC 1.1.1.27), encoded by WP_002358635.1 or WP_002356251.1 or CUI_RS04580 or CUI_RS10070.
- Acetyl-CoA + L-serine -> O-Acetyl-L-serine + CoA in the cytosol. Serine acetyltransferase (EC 2.3.1.30), encoded by 702448.3.1830_1.peg or 702448.3.933_3.peg.
- L-serine -> Ammonium + Pyruvate in the cytosol. L-Serine Ammonia-Lyase Ec:4.3.1.17, encoded by (CUI_RS07520 or CUI_RS15620) and (CUI_RS07525 or CUI_RS15615).

Genes: WP_002355260.1, CUI_RS09060, WP_002360970.1, CUI_RS09995, WP_002358341.1, CUI_RS16195, CUI_RS07240, WP_002372387.1, CUI_RS11530, CUI_RS06325, 702448.3.1755_5.peg, 702448.3.941_8.peg, 702448.3.2107_12.peg, WP_002358635.1, WP_002356251.1, CUI_RS04580, CUI_RS10070, CUI_RS15380, CUI_RS15860, 702448.3.1096_20.peg, WP_002357960.1, CUI_RS13385, 702448.3.1830_1.peg, 702448.3.933_3.peg, WP_002398526.1, WP_002358003.1, CUI_RS12950, CUI_RS07520, CUI_RS15620, CUI_RS07525, CUI_RS15615